AGORA2 Grimontia hollisae CIP 101886: Nucleotide interconversion
Organism: Grimontia hollisae CIP 101886
81 reactions and 48 genes.
Reactions are grouped by the subsystem they have in other AGORA2 strains.

1. 2,3-Cyclic UMP 3-nucleotidohydrolase (23PDE2), EC 3.1.4.16
   2,3-cyclic UMP(1-) + H2O => 3-UMP(2-) + H+  (cytoplasm)
   Genes: g.2925.peg.1592

2. 2,3-Cyclic CMP 3-nucleotidohydrolase (23PDE4), EC 3.1.4.16
   2,3-Cyclic CMP + H2O => 3-cmp + H+  (cytoplasm)
   Genes: g.2925.peg.1592

3. 2,3-Cyclic AMP 3-nucleotidohydrolase (23PDE7), EC 3.1.4.16
   2,3-Cyclic AMP + H2O => 3-AMP(2-) + H+  (cytoplasm)
   Genes: g.2925.peg.1592

4. 2,3-Cyclic GMP 3-nucleotidohydrolase (23PDE9), EC 3.1.4.16
   2,3-Cyclic GMP + H2O => 3-GMP + H+  (cytoplasm)
   Genes: g.2925.peg.1592

5. deoxycytidine kinase (ADAD), EC 2.7.1.74
   ATP + Deoxycytidine <=> ADP + dCMP + H+  (cytoplasm)

6. Cytidylate Kinase (dCMP) (CYTK2), EC 2.7.4.13, 2.7.4.14, 2.7.4.25
   ATP + dCMP <=> ADP + dCDP  (cytoplasm)
   Genes: g.2925.peg.499

7. adenylate kinase (dCTP) (ADK8)
   AMP + dCTP <=> ADP + dCDP  (cytoplasm)
   Genes: 675812.3.3247_17.peg

8. Nucleoside-Diphosphate Kinase (ATP:dCDP) (NDPK7), EC 2.7.4.6
   ATP + dCDP <=> ADP + dCTP  (cytoplasm)
   Genes: g.2925.peg.847

9. dCTP deaminase (DCTPD), EC 3.5.4.13
   dCTP + H2O + H+ => dUTP + Ammonium  (cytoplasm)
   Genes: g.2925.peg.779

10. adenylate kinase (dUTP) (ADK11)
   AMP + dUTP <=> ADP + dUDP  (cytoplasm)
   Genes: 675812.3.3247_17.peg

11. Nucleoside-Diphosphate Kinase (ATP:dUDP) (NDPK6), EC 2.7.4.6
   ATP + dUDP <=> ADP + dUTP  (cytoplasm)
   Genes: g.2925.peg.847

12. ATP:dUMP Phosphotransferase (URIDK3), EC 3.2.1.18
   ATP + dUMP <=> ADP + dUDP  (cytoplasm)
   Genes: g.2925.peg.3027

13. Adenylate Kinase (ADK1), EC 2.7.4.3
   AMP + ATP <=> 2 ADP  (cytoplasm)
   Genes: 675812.3.3247_17.peg

14. Adentylate Kinase (GTP) (ADK3), EC 2.7.4.10, 2.7.4.4
   AMP + GTP <=> ADP + GDP  (cytoplasm)
   Genes: 675812.3.3247_17.peg

15. Adenylate Cyclase (ADNCYC), EC 4.6.1.1
   ATP => 3,5-cyclic AMP(1-) + Diphosphate  (cytoplasm)
   Genes: g.2925.peg.1383 or g.2925.peg.1023 or g.2925.peg.1023 or g.2925.peg.1383

16. 3, 5-Cyclic-Nucleotide Phosphodiesterase (PDE1), EC 3.1.4.17, 3.1.4.53
   3,5-cyclic AMP(1-) + H2O => AMP + H+  (cytoplasm)
   Genes: g.2925.peg.1886

17. ADPribose Diphosphatase (ADPRDP), EC 3.6.1.13
   ADPribose + H2O => AMP + 2 H+ + alpha-D-Ribose 5-phosphate  (cytoplasm)
   Genes: g.2925.peg.3266 or g.2925.peg.1768 or g.2925.peg.1548

18. Adenylyl-Selenate Kinase (ADSELK), EC 2.7.1.25
   Adenylylselenate + ATP => 3-Phosphoadenylylselenate + ADP + H+  (cytoplasm)
   Genes: 675812.3.peg.2079

19. Adenylosuccinate Synthase (ADSS), EC 6.3.4.4
   L-aspartate + GTP + IMP => N6-(1,2-Dicarboxyethyl)-AMP + GDP + 2 H+ + phosphate  (cytoplasm)
   Genes: 675812.3.2145.peg

20. Ap4A hydrolase (AP4AH), EC 3.6.1.41
   P(1),P(4)-bis(5-adenosyl) tetraphosphate(4-) + H2O => 2 ADP + 2 H+  (cytoplasm)
   Genes: g.2925.peg.1074

21. 3, 5-Bisphosphate Nucleotidase (BPNT), EC 3.1.3.7, 3.1.3.97
   H2O + adenosine 3,5-bismonophosphate(4-) => AMP + phosphate  (cytoplasm)
   Genes: g.2925.peg.925

22. ATPcytidine 5-Phosphotransferase (CYTDK1), EC 2.7.1.213, 2.7.1.48
   ATP + Cytidine => ADP + CMP + H+  (cytoplasm)
   Genes: g.2925.peg.766

23. cytidine kinase (GTP) (CYTDK2), EC 2.7.1.213, 2.7.1.48
   Cytidine + GTP => CMP + GDP + H+  (cytoplasm)
   Genes: g.2925.peg.766

24. Cytidylate Kinase (CMP) (CYTK1), EC 2.7.4.14, 2.7.4.25
   ATP + CMP <=> ADP + CDP  (cytoplasm)
   Genes: g.2925.peg.499

25. adenylate kinase (CTP) (ADK5)
   AMP + CTP <=> ADP + CDP  (cytoplasm)
   Genes: 675812.3.3247_17.peg

26. Nucleoside-Diphosphate Kinase (ATP:CDP) (NDPK3), EC 2.7.4.6
   ATP + CDP <=> ADP + CTP  (cytoplasm)
   Genes: g.2925.peg.847

27. dCTP deaminase (DCTPD2), EC 3.5.4.13
   CTP + H2O + H+ => Ammonium + UTP  (cytoplasm)
   Genes: g.2925.peg.779

28. CTP Synthase (NH3) (CTPS1), EC 6.3.4.2
   ATP + Ammonium + UTP => ADP + CTP + 2 H+ + phosphate  (cytoplasm)
   Genes: g.2925.peg.3377 or g.2925.peg.2358

29. ribonucleoside-triphosphate reductase (CTP) (RNTR3), EC 1.17.4.2
   CTP + Reduced thioredoxin => dCTP + H2O + Oxidized thioredoxin  (cytoplasm)
   Genes: g.2925.peg.914

30. UTPcytidine 5-phosphotransferase (CYTDK4), EC 2.7.1.48
   Cytidine + UTP => CMP + H+ + UDP  (cytoplasm)
   Genes: g.2925.peg.766

31. Nucleoside-Diphosphate Kinase (ATP:UDP) (NDPK2), EC 2.7.4.6
   ATP + UDP <=> ADP + UTP  (cytoplasm)
   Genes: 675812.3.1781_16.peg

32. ribonucleoside-triphosphate reductase (UTP) (RNTR4), EC 1.17.4.2
   Reduced thioredoxin + UTP => dUTP + H2O + Oxidized thioredoxin  (cytoplasm)
   Genes: g.2925.peg.914

33. Uridine triphosphate:AMP phosphotransferase (UTPATPT), EC 2.7.4.10
   AMP + UTP <=> ADP + UDP  (cytoplasm)
   Genes: 675812.3.3247_17.peg

34. Ribonucleoside-Diphosphate Reductase (CDP) (RNDR3), EC 1.17.4.1
   CDP + Reduced thioredoxin => dCDP + H2O + Oxidized thioredoxin  (cytoplasm)
   Genes: g.2925.peg.689 or g.2925.peg.406

35. Deoxyguanylate Kinase (dGMP:ATP) (DGK1), EC 2.7.4.12, 2.7.4.13, 2.7.4.8
   ATP + dGMP <=> ADP + dGDP  (cytoplasm)
   Genes: g.2925.peg.3027 or g.2925.peg.3027

36. adenylate kinase (dGTP) (ADK9)
   AMP + dGTP <=> ADP + dGDP  (cytoplasm)
   Genes: 675812.3.3247_17.peg

37. Nucleoside-Diphosphate Kinase (ATP:dGDP) (NDPK5), EC 2.7.4.6
   ATP + dGDP <=> ADP + dGTP  (cytoplasm)
   Genes: g.2925.peg.847

38. Nucleoside triphosphate tripolyhydrolase (NTPTP1), EC 3.1.5.1
   dGTP + H2O => Deoxyguanosine + triphosphate(5-)  (cytoplasm)
   Genes: g.2925.peg.770

39. adenylate kinase (Inorganic triphosphate) (ADK2), EC 2.7.4.3
   AMP + triphosphate(5-) <=> ADP + Diphosphate  (cytoplasm)
   Genes: g.2925.peg.2329

40. Deoxyuridine Kinase (ATP:Deoxyuridine) (DURIK1), EC 2.7.1.145, 2.7.1.21
   ATP + Deoxyuridine => ADP + dUMP + H+  (cytoplasm)
   Genes: g.2925.peg.2097

41. Thymidylate Synthase (TMDS), EC 2.1.1.45
   dUMP + 5,10-Methylenetetrahydrofolate => 7,8-Dihydrofolate + dTMP  (cytoplasm)
   Genes: 675812.3.1899_20.peg

42. DTMP Kinase (DTMPK), EC 2.7.4.12, 2.7.4.13, 2.7.4.9
   ATP + dTMP => ADP + dTDP  (cytoplasm)
   Genes: g.2925.peg.2689

43. adenylate kinase (dTTP) (ADK10)
   AMP + dTTP <=> ADP + dTDP  (cytoplasm)
   Genes: 675812.3.3247_17.peg

44. Nucleoside-Diphosphate Kinase (ATP:dTDP) (NDPK4), EC 2.7.4.6
   ATP + dTDP <=> ADP + dTTP  (cytoplasm)
   Genes: g.2925.peg.847

45. Deoxyuridine Phosphorylase (DURIPP), EC 2.4.2.1, 2.4.2.2, 2.4.2.3, 2.4.2.4
   Deoxyuridine + phosphate <=> 2-Deoxy-D-ribose 1-phosphate + uracil  (cytoplasm)
   Genes: g.2925.peg.626 or g.2925.peg.1666

46. guanosine-5-triphosphate,3-diphosphate diphosphatase (GTPDPDP), EC 3.6.1.40
   Guanosine 3-diphosphate 5-triphosphate + H2O => H+ + phosphate + Guanosine 3,5-bis(diphosphate)  (cytoplasm)
   Genes: g.2925.peg.3578

47. guanosine-3,5-bis(diphosphate) 3-diphosphatase (PPGPPDP), EC 3.1.7.2
   H2O + Guanosine 3,5-bis(diphosphate) => GDP + Diphosphate  (cytoplasm)
   Genes: g.2925.peg.3230

48. IMP Dehydrogenase (IMPD), EC 1.1.1.205
   H2O + IMP + NAD+ => H+ + NADH + Xanthosine 5-phosphate  (cytoplasm)
   Genes: 675812.3.3508_21.peg

49. GMP Synthase (GMPS2), EC 6.3.5.2
   ATP + L-glutamine + H2O + Xanthosine 5-phosphate => AMP + L-glutamate + GMP + 2 H+ + Diphosphate  (cytoplasm)
   Genes: 675812.3.3509_17.peg

50. Guanylate Kinase (GMP:ATP) (GK1), EC 2.7.4.8
   ATP + GMP <=> ADP + GDP  (cytoplasm)
   Genes: g.2925.peg.3027 or g.2925.peg.3027

51. guanylate kinase (GMPdATP) (GK2), EC 2.7.4.8
   dATP + GMP <=> dADP + GDP  (cytoplasm)
   Genes: g.2925.peg.3027

52. adenylate kinase (dATP) (ADK7)
   AMP + dATP <=> ADP + dADP  (cytoplasm)
   Genes: 675812.3.3247_17.peg

53. Nucleoside-Diphosphate Kinase (ATP:dADP) (NDPK8), EC 2.7.4.6
   ATP + dADP <=> ADP + dATP  (cytoplasm)
   Genes: g.2925.peg.847

54. ATP:AMP Phosphotransferase Ec:2.7.4.11 (r0345)
   ATP + dAMP(2-) <=> ADP + dADP  (cytoplasm)
   Genes: g.2925.peg.2329

55. 5-Nucleotidase (GMP) (NTD9), EC 3.1.3.5
   GMP + H2O => Guanosine + phosphate  (cytoplasm)
   Genes: g.2925.peg.3067 or g.2925.peg.474 or g.2925.peg.1740

56. Guanosine ribohydrolase (GNNUC), EC 3.2.2.1
   Guanosine + H2O => Guanine + D-ribose  (cytoplasm)
   Genes: g.2925.peg.1798

57. guanosine kinase (GSNK), EC 2.7.1.73
   ATP + Guanosine => ADP + GMP + H+  (cytoplasm)
   Genes: g.2925.peg.2904

58. Guanosine Aminohydrolase (r1384), EC 3.5.4.15
   Guanosine + H2O + H+ <=> Ammonium + xanthosine  (cytoplasm)
   Genes: g.2925.peg.2789

59. Purine-Nucleoside Phosphorylase (Xanthosine) (PUNP7), EC 2.4.2.-, 2.4.2.1
   phosphate + xanthosine <=> alpha-D-Ribose 1-phosphate + Xanthine  (cytoplasm)
   Genes: g.2925.peg.1666 or g.2925.peg.626

60. Purine-Nucleoside Phosphorylase (Adenosine) (PUNP1), EC 2.4.2.1
   Adenosine + phosphate <=> Adenine + alpha-D-Ribose 1-phosphate  (cytoplasm)
   Genes: g.2925.peg.626 or g.2925.peg.1666

61. Xanthosine hydrolase (XTSNH), EC 3.2.2.8
   H2O + xanthosine => D-ribose + Xanthine  (cytoplasm)
   Genes: g.2925.peg.1798

62. 5-Nucleotidase (XMP) (NTD10), EC 3.1.3.5
   H2O + Xanthosine 5-phosphate => phosphate + xanthosine  (cytoplasm)
   Genes: g.2925.peg.3067 or g.2925.peg.474 or g.2925.peg.1740

63. Inosine hydrolase (INSH), EC 3.2.2.8
   H2O + Inosine => Hypoxanthine + D-ribose  (cytoplasm)
   Genes: g.2925.peg.1798

64. Nucleoside-Diphosphate Kinase (ATP:GDP) (NDPK1), EC 2.7.4.6
   ATP + GDP <=> ADP + GTP  (cytoplasm)
   Genes: g.2925.peg.847

65. 5-Nucleotidase (dAMP) (NTD6), EC 3.1.3.5, 3.1.3.89
   dAMP(2-) + H2O => 2-deoxyadenosine + phosphate  (cytoplasm)
   Genes: g.2925.peg.474 or g.2925.peg.3067 or g.2925.peg.1740

66. Deoxyadenosine Deaminase (DADA), EC 3.5.4.4
   2-deoxyadenosine + H2O + H+ => Deoxyinosine + Ammonium  (cytoplasm)
   Genes: g.2925.peg.814

67. 5-Nucleotidase (AMP) (NTD7), EC 3.1.3.5
   AMP + H2O => Adenosine + phosphate  (cytoplasm)
   Genes: g.2925.peg.1740 or g.2925.peg.3067 or g.2925.peg.474

68. Adenosine Kinase (ADNK1), EC 2.7.1.20, 2.7.1.74
   Adenosine + ATP => ADP + AMP + H+  (cytoplasm)
   Genes: g.2925.peg.3213

69. 5-Nucleotidase (dGMP) (NTD8), EC 3.1.3.5, 3.1.3.89
   dGMP + H2O => Deoxyguanosine + phosphate  (cytoplasm)
   Genes: g.2925.peg.1740 or g.2925.peg.474 or g.2925.peg.3067

70. 3, 5-Cyclic-Nucleotide Phosphodiesterase (PDE4), EC 3.1.4.17, 3.1.4.35
   3,5-cyclic GMP(1-) + H2O => GMP + H+  (cytoplasm)
   Genes: g.2925.peg.1886

71. Ribonucleoside-Diphosphate Reductase (ADP) (RNDR1), EC 1.17.4.1
   ADP + Reduced thioredoxin => dADP + H2O + Oxidized thioredoxin  (cytoplasm)
   Genes: g.2925.peg.689 or g.2925.peg.406

72. Ribonucleoside-Diphosphate Reductase (GDP) (RNDR2), EC 1.17.4.1
   GDP + Reduced thioredoxin => dGDP + H2O + Oxidized thioredoxin  (cytoplasm)
   Genes: g.2925.peg.689 or g.2925.peg.406

73. Ribonucleoside-Diphosphate Reductase (UDP) (RNDR4), EC 1.17.4.1
   Reduced thioredoxin + UDP => dUDP + H2O + Oxidized thioredoxin  (cytoplasm)
   Genes: g.2925.peg.689 or g.2925.peg.406

74. ribonucleoside-triphosphate reductase (ATP) (RNTR1), EC 1.17.4.2
   ATP + Reduced thioredoxin => dATP + H2O + Oxidized thioredoxin  (cytoplasm)
   Genes: g.2925.peg.914

75. ribonucleoside-triphosphate reductase (GTP) (RNTR2), EC 1.17.4.2
   GTP + Reduced thioredoxin => dGTP + H2O + Oxidized thioredoxin  (cytoplasm)
   Genes: g.2925.peg.914

76. Sulfate Adenylyltransferase (SADT), EC 2.7.7.4
   ATP + H+ + sulfate => 5-adenylyl sulfate(2-) + Diphosphate  (cytoplasm)
   Genes: 675812.3.2081_9.peg or 675812.3.2082_10.peg or 675812.3.883_10.peg or 675812.3.884_9.peg

77. Adenylyl-Sulfate Kinase (ADSK), EC 2.7.1.25
   5-adenylyl sulfate(2-) + ATP => ADP + H+ + Phosphoadenosine phosphosulfate  (cytoplasm)
   Genes: 675812.3.2079.peg

78. Thymidine Kinase (ATP:Thymidine) (TMDK1), EC 2.7.1.145, 2.7.1.21
   ATP + Thymidine => ADP + dTMP + H+  (cytoplasm)
   Genes: g.2925.peg.2097

79. UMP Kinase (UMPK), EC 2.7.4.14, 2.7.4.22, 2.7.4.4
   ATP + UMP <=> ADP + UDP  (cytoplasm)
   Genes: 675812.3.peg.3535

80. ITPcytidine 5-phosphotransferase (CYTDK3), EC 2.7.4.14
   Cytidine + ITP(3-) => CMP + H+ + IDP(3-)  (cytoplasm)
   Genes: g.2925.peg.499

81. Nucleoside-Diphosphate Kinase (ATP:IDP) (NDPK9), EC 2.7.4.6
   ATP + IDP(3-) <=> ADP + ITP(3-)  (cytoplasm)
   Genes: g.2925.peg.847